TRNA-queuosine biosynthesis in Parabacteroides distasonis ATCC 8503

Class: tRNA modification. Proteins placed by automatic annotation (unreviewed entries).

Member: tRNA-guanosine(34) preQ1 transglycosylase (EC 2.4.2.29). Genes: tgt (BDI_0774, A6LA30)
  7-aminomethyl-7-carbaguanine + guanosine(34) in tRNA = 7-aminomethyl-7-carbaguanosine(34) in tRNA + guanine [RHEA:24104]
Member: S-adenosylmethionine:tRNA ribosyltransferase-isomerase (EC 2.4.99.17). Genes: queA (BDI_3759, A6LID2)
  7-aminomethyl-7-carbaguanosine(34) in tRNA + S-adenosyl-L-methionine = epoxyqueuosine(34) in tRNA + adenine + L-methionine + 2 H(+) [RHEA:32155]
